Organism: Chromatium okenii. Proteins placed by automatic annotation (unreviewed entries).

Member: preQ1 synthase (EC 1.7.1.13). Genes: queF (CXB77_10595, A0A2S7XR84)
  7-aminomethyl-7-carbaguanine + 2 NADP(+) = 7-cyano-7-carbaguanine + 2 NADPH + 3 H(+) [RHEA:13409]
Member: tRNA-guanosine(34) preQ1 transglycosylase (EC 2.4.2.29). Genes: tgt (CXB77_13655, A0A2S7XNI2)
  7-aminomethyl-7-carbaguanine + guanosine(34) in tRNA = 7-aminomethyl-7-carbaguanosine(34) in tRNA + guanine [RHEA:24104]
Member: S-adenosylmethionine:tRNA ribosyltransferase-isomerase (EC 2.4.99.17). Genes: queA (CXB77_13860, A0A2S7XPG6)
  7-aminomethyl-7-carbaguanosine(34) in tRNA + S-adenosyl-L-methionine = epoxyqueuosine(34) in tRNA + adenine + L-methionine + 2 H(+) [RHEA:32155]
Member: epoxyqueuosine reductase (EC 1.17.99.6). Genes: queG (CXB77_11895, A0A2S7XMS7)
  epoxyqueuosine(34) in tRNA + AH2 = queuosine(34) in tRNA + A + H2O [RHEA:32159]

Pathway: tRNA-queuosine biosynthesis (trna modification) in Chromatium okenii.
